Organism: Neomesorhizobium albiziae. Proteins placed by automatic annotation (unreviewed entries).

Sub-pathway: L-seryl-tRNA(Sec) from L-serine and tRNA(Sec)
Step 1 of 1: serine--tRNA ligase (EC 6.1.1.11). Genes: serS (SAMN04488498_10124, A0A1I3UX64)
  tRNA(Ser) + L-serine + ATP = L-seryl-tRNA(Ser) + AMP + diphosphate + H(+) [RHEA:12292]
  tRNA(Sec) + L-serine + ATP = L-seryl-tRNA(Sec) + AMP + diphosphate + H(+) [RHEA:42580]

Pathway: selenocysteinyl-tRNA(Sec) biosynthesis (aminoacyl-trna biosynthesis) in Neomesorhizobium albiziae.
